Protein lipoylation via endogenous pathway in Fusarium proliferatum ET1

Class: Protein modification. Proteins placed by automatic annotation (unreviewed entries).

Sub-pathway: protein N(6)-(lipoyl)lysine from octanoyl-[acyl-carrier-protein]
Step 2 of 2: lipoyl synthase (EC 2.8.1.8). Genes: FPRO_03207 (A0A1L7V6U4)
  [[Fe-S] cluster scaffold protein carrying a second [4Fe-4S](2+) cluster] + N(6)-octanoyl-L-lysyl-[protein] + 2 oxidized [2Fe-2S]-[ferredoxin] + 2 S-adenosyl-L-methionine + 4 H(+) = [[Fe-S] cluster scaffold protein] + N(6)-[(R)-dihydrolipoyl]-L-lysyl-[protein] + 4 Fe(3+) + 2 hydrogen sulfide + 2 5'-deoxyadenosine + 2 L-methionine + 2 reduced [2Fe-2S]-[ferredoxin] [RHEA:16585]
